A KEGG organism pathway
Organism: Leuconostoc citreum (Prokaryotes > Bacteria > Bacilli > Leuconostoc)
The steps and any description are KEGG's general ones. This genome's genes are matched to them by orthology.

## Reactions
- D-Glucose 1-phosphate => UDP-glucose. UTP + D-Glucose 1-phosphate <=> Diphosphate + UDP-glucose (R00289, EC 2.7.7.9). Catalysed by UTP--glucose-1-phosphate uridylyltransferase: galU (LCK_01251).
- D-Glucose 1-phosphate <=> D-Glucose 6-phosphate (R08639, EC 5.4.2.2). Catalysed by phosphoglucomutase: pgm3 (LCK_01246).
- D-Glucose => D-Glucose 6-phosphate. ATP + D-Glucose <=> ADP + D-Glucose 6-phosphate (R00299, EC 2.7.1.2). Catalysed by glucokinase: glk (LCK_01144).
- beta-D-Glucose 1-phosphate <=> D-Glucose 6-phosphate (R11310, EC 5.4.2.6). Catalysed by beta-phosphoglucomutase: LCK_00662, pgm3B (LCK_01409), LCK_p200029.
- D-Glucose 6-phosphate <=> D-Fructose 6-phosphate (R00771, EC 5.3.1.9). Catalysed by glucose-6-phosphate isomerase: pgi (LCK_00259).
- Cellobiose => 6-Phospho-beta-D-glucosyl-(1,4)-D-glucose. Protein N(pi)-phospho-L-histidine + Cellobiose <=> Protein histidine + 6-Phospho-beta-D-glucosyl-(1,4)-D-glucose (R11172, EC 2.7.1.205). Catalysed by cellobiose PTS system EIIA component: LCK_00539; cellobiose PTS system EIIB component: pts23B (LCK_00538), LCK_00796; cellobiose PTS system EIIC component: ptcC1 (LCK_00795), ptcC2 (LCK_00933), LCK_01240.
- 6-Phospho-beta-D-glucosyl-(1,4)-D-glucose => D-Glucose 6-phosphate + D-Glucose. 6-Phospho-beta-D-glucosyl-(1,4)-D-glucose + H2O <=> D-Glucose + D-Glucose 6-phosphate (R00839, EC 3.2.1.86). Catalysed by 6-phospho-beta-glucosidase: LCK_00126, LCK_00794, pbg1 (LCK_00935), pbg2 (LCK_00936), LCK_00961.
- Maltose => D-Glucose + beta-D-Glucose 1-phosphate. Maltose + Orthophosphate <=> D-Glucose + beta-D-Glucose 1-phosphate (R01555, EC 2.4.1.8). Catalysed by maltose phosphorylase: map1 (LCK_00661), map2 (LCK_p200027).
- Dextrin => D-Glucose. Dextrin + H2O <=> D-Glucose + Dextrin (R01791, EC 3.2.1.10). Catalysed by oligo-1,6-glucosidase: LCK_00664, LCK_00666, agl1 (LCK_00798), agl2 (LCK_01430).
- Sucrose => D-Glucose + D-Fructose. Sucrose + H2O <=> D-Fructose + D-Glucose (R00801, EC 3.2.1.10, 3.2.1.26). Catalysed by oligo-1,6-glucosidase: LCK_00664, LCK_00666, agl1, agl2; beta-fructofuranosidase: LCK_01120.
- D-Fructose => D-Fructose 6-phosphate. ATP + D-Fructose <=> ADP + D-Fructose 6-phosphate (R00760, EC 2.7.1.4). Catalysed by fructokinase: LCK_00357, LCK_01119.
- Sucrose <=> D-Fructose + D-Glucose 1-phosphate. Sucrose + Orthophosphate <=> D-Fructose + D-Glucose 1-phosphate (R00803, EC 2.4.1.7). Catalysed by sucrose phosphorylase: sucP (LCK_00356), LCK_01248.
- Sucrose => Sucrose 6-phosphate. Sucrose + Protein N(pi)-phospho-L-histidine <=> Sucrose 6-phosphate + Protein histidine (R00811, EC 2.7.1.211). Catalysed by sucrose PTS system EIIBCA or EIIBC component: scrA (LCK_01121).
- Sucrose 6-phosphate => D-Fructose + D-Glucose 6-phosphate. Sucrose 6-phosphate + H2O <=> D-Fructose + D-Glucose 6-phosphate (R03921, EC 3.2.1.26). Catalysed by beta-fructofuranosidase: LCK_01120.
- Isomaltose => D-Glucose. Isomaltose + H2O <=> alpha-D-Glucose + D-Glucose (R01718, EC 3.2.1.10). Catalysed by oligo-1,6-glucosidase: LCK_00664, LCK_00666, agl1, agl2.

This pathway is Starch and sucrose metabolism - Leuconostoc citreum.
KEGG pathway lci00500
Class: Metabolism > Carbohydrate metabolism
